A KEGG organism pathway
Organism: Actinospongiicola halichondriae (Prokaryotes > Bacteria > Actinomycetota > Actinospongiicola)
Projected from a reference pathway through KEGG orthologs, so not all of it need apply to this organism.
Only part of this genome's gene assignments is listed here.

Reaction sequence 1 (genes listed for only part of it):
1. CO2 + D-Ribulose 1,5-bisphosphate => 3-Phospho-D-glycerate. Reaction R00024.
2. 3-Phospho-D-glycerate => 3-Phospho-D-glyceroyl phosphate. ATP + 3-Phospho-D-glycerate <=> ADP + 3-Phospho-D-glyceroyl phosphate (R01512, EC 2.7.2.3). Catalysed by phosphoglycerate kinase: AB8619_07200.
3. 3-Phospho-D-glyceroyl phosphate => D-Glyceraldehyde 3-phosphate. D-Glyceraldehyde 3-phosphate + Orthophosphate + NAD+ <=> 3-Phospho-D-glyceroyl phosphate + NADH + H+ (R01061, EC 1.2.1.12). Catalysed by glyceraldehyde 3-phosphate dehydrogenase (phosphorylating): gap (AB8619_07195).
4. D-Glyceraldehyde 3-phosphate <=> Glycerone phosphate (R01015, EC 5.3.1.1). Catalysed by triosephosphate isomerase (TIM): tpiA (AB8619_07205).
5. D-Glyceraldehyde 3-phosphate + Glycerone phosphate => D-Fructose 1,6-bisphosphate. D-Fructose 1,6-bisphosphate <=> Glycerone phosphate + D-Glyceraldehyde 3-phosphate (R01068, EC 4.1.2.13). Catalysed by fructose-bisphosphate aldolase, class I: AB8619_09045.
6. D-Fructose 1,6-bisphosphate => D-Fructose 6-phosphate. D-Fructose 1,6-bisphosphate + H2O <=> D-Fructose 6-phosphate + Orthophosphate (R00762, EC 3.1.3.11). Catalysed by fructose-1,6-bisphosphatase II: glpX (AB8619_13755).
7. D-Fructose 6-phosphate + D-Glyceraldehyde 3-phosphate <=> D-Erythrose 4-phosphate + D-Xylulose 5-phosphate (R01067, EC 2.2.1.1). Catalysed by transketolase: tkt (AB8619_08170).
8. D-Erythrose 4-phosphate + Glycerone phosphate => Sedoheptulose 1,7-bisphosphate. Sedoheptulose 1,7-bisphosphate <=> Glycerone phosphate + D-Erythrose 4-phosphate (R01829, EC 4.1.2.13). Catalysed by fructose-bisphosphate aldolase, class I: AB8619_09045.
9. From the product of step 7: D-Erythrose 4-phosphate + D-Fructose 6-phosphate => Sedoheptulose 7-phosphate + D-Glyceraldehyde 3-phosphate. Sedoheptulose 7-phosphate + D-Glyceraldehyde 3-phosphate <=> D-Erythrose 4-phosphate + D-Fructose 6-phosphate (R08575, EC 2.2.1.2). Catalysed by transaldolase: tal (AB8619_08165).
10. From the product of step 8: Sedoheptulose 1,7-bisphosphate => Sedoheptulose 7-phosphate. Reaction R01845.
11. Sedoheptulose 7-phosphate + D-Glyceraldehyde 3-phosphate <=> D-Ribose 5-phosphate + D-Xylulose 5-phosphate (R01641, EC 2.2.1.1). Catalysed by transketolase: tkt.
12. D-Ribose 5-phosphate <=> D-Ribulose 5-phosphate (R01056, EC 5.3.1.6). Catalysed by ribose 5-phosphate isomerase B: rpiB (AB8619_13840).
13. From the product of step 11: D-Xylulose 5-phosphate => D-Ribulose 5-phosphate. D-Ribulose 5-phosphate <=> D-Xylulose 5-phosphate (R01529, EC 5.1.3.1). Catalysed by ribulose-phosphate 3-epimerase: rpe (AB8619_11610).
14. D-Ribulose 5-phosphate => D-Ribulose 1,5-bisphosphate. Reaction R01523.

Name of this pathway: Carbon fixation in photosynthetic organisms - Actinospongiicola halichondriae
KEGG pathway ahai00710
Class: Metabolism > Energy metabolism
